Hydrogen sulfide biosynthesis in Mycobacterium ulcerans Agy99

Class: Sulfur metabolism. Proteins placed by automatic annotation (unreviewed entries).

Sub-pathway: sulfite from sulfate
Step 1 of 3: sulfate adenylyltransferase (EC 2.7.7.4). Genes: cysD (MUL_3996, A0PUN9)
  sulfate + ATP + H(+) = adenosine 5'-phosphosulfate + diphosphate [RHEA:18133]
Step 1 of 3: sulfate adenylyltransferase (EC 2.7.7.4); adenylyl-sulfate kinase (EC 2.7.1.25). Genes: cysN (MUL_3995, A0PUN8)
  sulfate + ATP + H(+) = adenosine 5'-phosphosulfate + diphosphate [RHEA:18133]
  adenosine 5'-phosphosulfate + ATP = 3'-phosphoadenylyl sulfate + ADP + H(+) [RHEA:24152]
